Organism: Hyphomonas neptunium ATCC 15444. Proteins placed by automatic annotation (unreviewed entries).

Sub-pathway: FMN from riboflavin (ATP route)
Step 1 of 1: riboflavin kinase (EC 2.7.1.26); FAD synthase (EC 2.7.7.2). Genes: ribF (HNE_0844, Q0C3X2)
  riboflavin + ATP = FMN + ADP + H(+) [RHEA:14357]
  FMN + ATP + H(+) = FAD + diphosphate [RHEA:17237]

Pathway: FMN biosynthesis (cofactor biosynthesis) in Hyphomonas neptunium ATCC 15444.
